Yersinia ruckeri S16-27

Carbohydrate-active enzymes of this genome, by CAZy family (locus or protein name [GenBank protein]).
Taxonomy ID: 29486
Lineage: cellular organisms; Bacteria; Pseudomonadati; Pseudomonadota; Gammaproteobacteria; Enterobacterales; Yersiniaceae; Yersinia
Glycoside Hydrolases (GH) in 31 proteins; GlycosylTransferases (GT) in 36 proteins; Polysaccharide Lyases (PL) in 2 proteins; Carbohydrate Esterases (CE) in 3 proteins; Auxiliary Activitys (AA) in 2 proteins; Carbohydrate-Binding Modules (CBM) in 10 proteins

GH1 (2): PYL03_03990 [YDK08549.1]; PYL03_01360 [YDK08085.1]
GH2 (2): PYL03_04955 [YDK08717.1]; PYL03_16830 [YDK07719.1]
GH3 (1): PYL03_01245 (NagZ) [YDK08065.1]
GH4 (1): PYL03_10460 [YDK06626.1]
GH8 (1): PYL03_10895 (BcsZ) [YDK06711.1]
GH13 (1): PYL03_09515 (TreC) [YDK06461.1]
GH18 (1): PYL03_04070 [YDK08564.1]
GH19 (1): PYL03_05620 [YDK08827.1]
GH20 (1): PYL03_17110 [YDK07764.1]
GH23 (4): PYL03_14510 (SltY) [YDK07324.1]; PYL03_03475 [YDK08452.1]; PYL03_08600 (MltC) [YDK09344.1]; PYL03_07230 (MltF) [YDK09110.1]
GH23+CBM50+CBM50 (1): PYL03_15785 (MltD) [YDK07540.1]
GH24 (2): PYL03_02165 [YDK08227.1]; PYL03_04350 [YDK08611.1]
GH73 (1): PYL03_04715 (FlgJ) [YDK08672.1]
GH77 (1): PYL03_10680 (MalQ) [YDK06670.1]
GH103 (1): PYL03_06345 (MltB) [YDK08958.1]
GH154 (1): PYL03_14310 [YDK07294.1]
GH186 (1): PYL03_01060 [YDK08028.1]
GHnc (5): PYL03_15345 [YDK07474.1]; PYL03_13050 [YDK07084.1]; PYL03_01200 (MltG) [YDK08056.1]; PYL03_17645 [YDK09621.1]; PYL03_16935 (RlpA) [YDK07736.1]
GT2 (10): PYL03_03355 (ArnC) [YDK08432.1]; PYL03_10905 (BcsA) [YDK06712.1]; PYL03_01065 (MdoH) [YDK08029.1]; PYL03_16810 [YDK07716.1]; PYL03_11740 [YDK06862.1]; PYL03_10375 [YDK06611.1]; PYL03_16460 (fragment) [YDK07661.1]; PYL03_16465 (fragment) [YDK07662.1]; PYL03_05865 [YDK08869.1]; PYL03_16700 [YDK07701.1]
GT4 (1): PYL03_16480 (fragment) [YDK07665.1]
GT5 (1): PYL03_10720 (GlgA) [YDK06678.1]
GT9 (4): PYL03_10380 [YDK06612.1]; PYL03_11750 (RfaC) [YDK06864.1]; PYL03_14330 (RfaQ) [YDK07298.1]; PYL03_11755 (RfaF) [YDK06865.1]
GT19 (1): PYL03_07890 (LpxB) [YDK09215.1]
GT26 (1): PYL03_12275 (WecG) [YDK06953.1]
GT28 (1): PYL03_14880 (MurG) [YDK07391.1]
GT30 (1): PYL03_11745 (WaaA) [YDK06863.1]
GT32 (2): PYL03_09900 (fragment) [YDK06530.1]; PYL03_09895 (fragment) [YDK06529.1]
GT35 (3): PYL03_16780 [YDK07712.1]; PYL03_10715 (GlgP) [YDK06677.1]; PYL03_10685 (MalP) [YDK06671.1]
GT51 (5): PYL03_09335 (MtgA) [YDK06426.1]; PYL03_07065 (PbpC) [YDK09078.1]; PYL03_17265 [YDK07794.1]; PYL03_15130 (MrcB) [YDK07435.1]; PYL03_10570 (MrcA) [YDK06648.1]
GT56 (1): PYL03_12265 [YDK06951.1]
GT119 (2): PYL03_14875 (FtsW) [YDK07390.1]; PYL03_16940 (MrdB) [YDK07737.1]
GT120 (1): PYL03_12270 (WzyE) [YDK06952.1]
GT121 (2): PYL03_04805 [YDK08690.1]; PYL03_14335 [YDK07299.1]
PL8 (2): PYL03_14220 [YDK07279.1]; PYL03_14235 [YDK07281.1]
CE9 (2): PYL03_17080 (NagA) [YDK07759.1]; PYL03_14280 (NagA) [YDK07289.1]
CE11 (1): PYL03_14910 (LpxC) [YDK07396.1]
AA10 (1): PYL03_13375 [YDK09513.1]
AA10+CBM5 (1): PYL03_15490 (GbpA) [YDK07498.1]
CBM5+CBM5 (1): PYL03_12175 [YDK06935.1]
CBM34+GH13 (1): PYL03_16020 (MalZ) [YDK07583.1]
CBM48+GH13 (2): PYL03_10730 (GlgX) [YDK06680.1]; PYL03_10735 (GlgB) [YDK06681.1]
CBM50 (2): PYL03_01910 (MepM) [YDK08181.1]; PYL03_15305 (NlpD) [YDK07466.1]
CBM50+CBM50 (1): PYL03_13490 (AmiB) [YDK09515.1]
CBM96 (1): PYL03_15575 [YDK07512.1]